Ribosome 50S subunit in Xiamenia xianingshaonis zg-886

Genome GCF_017945865.1 (Actinomycetota); 30 of 33 orthologous groups present.

- RplA, Ribosomal protein L1 (COG0081): J7S26_RS05605 (WP_166339139.1, 237 aa)
- RplB, Ribosomal protein L2 (COG0090): J7S26_RS05830 (WP_165058800.1, 276 aa)
- RplC, Ribosomal protein L3 (COG0087): J7S26_RS05875 (WP_165058785.1, 206 aa)
- RplD, Ribosomal protein L4 (COG0088): J7S26_RS05870 (WP_165058787.1, 207 aa)
- RplE, Ribosomal protein L5 (COG0094): J7S26_RS05785 (WP_165058819.1, 183 aa)
- RplF, Ribosomal protein L6P/L9E (COG0097): J7S26_RS05770 (WP_165058826.1, 180 aa)
- RplI, Ribosomal protein L9 (COG0359): J7S26_RS08455 (WP_166339930.1, 186 aa)
- RplK, Ribosomal protein L11 (COG0080): J7S26_RS05610 (WP_165058877.1, 162 aa)
- RplM, Ribosomal protein L13 (COG0102): J7S26_RS06225 (WP_165060465.1, 146 aa)
- RplN, Ribosomal protein L14 (COG0093): J7S26_RS05795 (WP_165058815.1, 122 aa)
- RplO, Ribosomal protein L15 (COG0200): J7S26_RS05750 (WP_165058834.1, 149 aa)
- RplP, Ribosomal protein L16/L10AE (COG0197): J7S26_RS05810 (WP_165058809.1, 140 aa)
- RplQ, Ribosomal protein L17 (COG0203): J7S26_RS07050 (WP_165057964.1, 191 aa)
- RplR, Ribosomal protein L18 (COG0256): J7S26_RS05765 (WP_165058828.1, 122 aa)
- RplS, Ribosomal protein L19 (COG0335): J7S26_RS03820 (WP_165057637.1, 115 aa)
- RplT, Ribosomal protein L20 (COG0292): J7S26_RS04710 (WP_165058664.1, 117 aa)
- RplU, Ribosomal protein L21 (COG0261): J7S26_RS05295 (WP_166339807.1, 123 aa)
- RplV, Ribosomal protein L22 (COG0091): J7S26_RS05820 (WP_165058805.1, 113 aa)
- RplW, Ribosomal protein L23 (COG0089): J7S26_RS05865 (WP_165058789.1, 94 aa)
- RplX, Ribosomal protein L24 (COG0198): J7S26_RS05790 (WP_165058817.1, 105 aa)
- RpmA, Ribosomal protein L27 (COG0211): J7S26_RS05290 (WP_165058354.1, 93 aa)
- RpmB, Ribosomal protein L28 (COG0227): J7S26_RS03500 (WP_165057504.1, 63 aa)
- RpmC, Ribosomal protein L29 (COG0255): J7S26_RS05805 (WP_165058811.1, 64 aa)
- RpmD, Ribosomal protein L30/L7E (COG1841): J7S26_RS05755 (WP_165058832.1, 64 aa)
- RpmE, Ribosomal protein L31 (COG0254): J7S26_RS02640 (WP_165059122.1, 161 aa)
- RpmF, Ribosomal protein L32 (COG0333): J7S26_RS03540 (WP_165057521.1, 59 aa)
- RpmG, Ribosomal protein L33 (COG0267): J7S26_RS05630 (WP_165058869.1, 49 aa)
- RpmH, Ribosomal protein L34 (COG0230): J7S26_RS00010 (WP_165059708.1, 44 aa)
- RpmI, Ribosomal protein L35 (COG0291): J7S26_RS04715 (WP_165058666.1, 64 aa)
- RpmJ, Ribosomal protein L36 (COG0257): J7S26_RS07075 (WP_006363204.1, 37 aa)
Not found in this genome: RplJ (COG0244), RplL (COG0222), RplY (COG1825)
